Organism: Acer truncatum
Source: MapMan bin assignment (PLAZA 5.0)

Genes assigned to this bin (2):
- Atru.chr10.2167_Atru.chr10.2168_Atru.chr10.2169
- Atru.chr10.2170

MapMan bin: Cell wall organisation > lignin > monolignol glycosylation and deglycosylation > coniferin beta-glucosidase
Identifier: 21.6.3.2
Parent bin: Cell wall organisation > lignin > monolignol glycosylation and deglycosylation
